Organism: Allosphingorhabdus lutea. Proteins placed by automatic annotation (unreviewed entries).

Other members. Genes: lspA (LPB140_01920, A0A1L3J9H3)

Pathway: lipoprotein biosynthesis (signal peptide cleavage) (protein modification) in Allosphingorhabdus lutea.
